Glycine biosynthesis in Marinobacter mobilis

Class: Amino-acid biosynthesis. Proteins placed by automatic annotation (unreviewed entries).

Sub-pathway: glycine from L-serine
Step 1 of 1: glycine hydroxymethyltransferase (EC 2.1.2.1). Genes: glyA (SAMN04487960_108191, A0A1H3B2N5)
  (6R)-5,10-methylene-5,6,7,8-tetrahydrofolate + glycine + H2O = (6S)-5,6,7,8-tetrahydrofolate + L-serine [RHEA:15481]
